Organism: Pseudomonas aeruginosa
Category: Metabolic
Propagated by homology from PW002054

Description:
This pathway demonstrates the degradation of extracellular putrescine in E.coli. Putrescine is imported by putrescine transporter (encoded by puuP gene). Putrescine is γ-glutamylated by activation of ATP which generates γ-glutamyl-putrescine, phosphate, and ADP. γ-glutamyl-putrescine is oxidized by gamma-glutamylputrescine oxidoreductase to form γ-glutamyl-γ-butyraldehyde, also produce ammonium and water. Gamma-glutamyl-gamma-aminobutyraldehyde dehydrogenase dehydrogenates γ-glutamyl-γ-butyraldehyde to γ-glutamyl-γ-aminobutyrate, which is then dehydrogenated into γ-Aminobutyric acid and L-Glutamic acid by γ-glutamyl-γ-aminobutyrate hydrolase.

Steps:
1. Adenosine triphosphate [Cytosol] + Water [Cytosol] => Adenosine diphosphate [Cytosol] + Phosphate [Cytosol] + Hydrogen Ion [Cytosol]
2. Transport: Putrescine [Periplasmic Space] => Putrescine [Cytosol]; transporter: putrescine/spermidine ABC transporter (spuD, potA)
3. L-Glutamic acid + Putrescine + Adenosine triphosphate => Adenosine diphosphate + γ-glutamyl-L-putrescine + Hydrogen Ion + Phosphate; catalysed by glutamate-putrescine ligase; EC 6.3.1.11
4. γ-glutamyl-L-putrescine + Hydrogen Ion + Oxygen => Hydrogen peroxide + Ammonium + γ-Glutamyl-γ-butyraldehyde
5. Water + NADP + γ-Glutamyl-γ-butyraldehyde => γ-glutamyl-γ-aminobutyrate + 2 Hydrogen Ion + NADPH; catalysed by NAD/NADP-dependent betaine aldehyde dehydrogenase (betB)
6. γ-glutamyl-γ-aminobutyrate + Water => L-Glutamic acid + γ-Aminobutyric acid; catalysed by γ-glutamyl-γ-aminobutyrate hydrolase

Proteins:
Putrescine-binding periplasmic protein SpuD (spuD, Q02UB7); Spermidine/putrescine import ATP-binding protein PotA (potA, Q02R79); NAD/NADP-dependent betaine aldehyde dehydrogenase (betB, Q02DY9)

Metabolites:
Adenosine diphosphate; Adenosine triphosphate; Ammonium; Hydrogen Ion; Hydrogen peroxide; L-Glutamic acid; NADP; NADPH; Oxygen; Phosphate; Putrescine; Water; γ-Aminobutyric acid; γ-Glutamyl-γ-butyraldehyde; γ-glutamyl-L-putrescine; γ-glutamyl-γ-aminobutyrate

Pathway: Putrescine Degradation II (SMP0122236, PW123544)